Target: Slc25a28
Organism: Mus musculus (translated from human by orthology)
Evidence: text mining, prediction, high-throughput screens or automatic expansion of pathway diagrams; not curated as such by hand
Identifier: Q8R0Z5
Protein name: Mitoferrin-2

Text-mined or predicted regulation:
1. Transcription factors without a cited paper, each regulates transcription of Slc25a28: Cebpa, Ctcf, E2f1, E2f4, Esr1, Ets1, Fos, Gata3, Hnf4a, Stat1, Tfap2c [PAZAR, DoRothEA confidence D]; Cebpz [ReMap, DoRothEA confidence D]; Irf3 [ARACNe-GTEx, ReMap, DoRothEA confidence C]; Lef1 [JASPAR, ReMap, DoRothEA confidence C]; Sp1 [ENCODE-proximal]; Tcf4 [ENCODE-proximal, HOCOMOCO, ReMap, DoRothEA confidence C]